L-lysine biosynthesis via DAP pathway in Actinoplanes xinjiangensis

Class: Amino-acid biosynthesis. Proteins placed by automatic annotation (unreviewed entries).

Sub-pathway: (S)-tetrahydrodipicolinate from L-aspartate
Step 1 of 4: aspartate kinase (EC 2.7.2.4). Genes: BC793_12427 (A0A316EUZ1), BC793_109135 (A0A316FWX3)
  L-aspartate + ATP = 4-phospho-L-aspartate + ADP [RHEA:23776]
Step 2 of 4: aspartate-semialdehyde dehydrogenase (EC 1.2.1.11). Genes: asd (BC793_109136, A0A316FCE9), asd (BC793_104248, A0A316FMS6)
  L-aspartate 4-semialdehyde + phosphate + NADP(+) = 4-phospho-L-aspartate + NADPH + H(+) [RHEA:24284]
Step 3 of 4: 4-hydroxy-tetrahydrodipicolinate synthase (EC 4.3.3.7). Genes: dapA (BC793_103136, A0A316FPT3)
  L-aspartate 4-semialdehyde + pyruvate = (2S,4S)-4-hydroxy-2,3,4,5-tetrahydrodipicolinate + H2O + H(+) [RHEA:34171]
Step 4 of 4: 4-hydroxy-tetrahydrodipicolinate reductase (EC 1.17.1.8). Genes: dapB (BC793_103140, A0A316FNV2)
  (S)-2,3,4,5-tetrahydrodipicolinate + NADP(+) + H2O = (2S,4S)-4-hydroxy-2,3,4,5-tetrahydrodipicolinate + NADPH + H(+) [RHEA:35331]
  (S)-2,3,4,5-tetrahydrodipicolinate + NAD(+) + H2O = (2S,4S)-4-hydroxy-2,3,4,5-tetrahydrodipicolinate + NADH + H(+) [RHEA:35323]

Sub-pathway: LL-2,6-diaminopimelate from (S)-tetrahydrodipicolinate (succinylase route)
Step 1 of 3: 2,3,4,5-tetrahydropyridine-2,6-dicarboxylate N-succinyltransferase (EC 2.3.1.117). Genes: dapD (BC793_103541, A0A316FQS1)
  (S)-2,3,4,5-tetrahydrodipicolinate + succinyl-CoA + H2O = (S)-2-succinylamino-6-oxoheptanedioate + CoA [RHEA:17325]

Sub-pathway: DL-2,6-diaminopimelate from LL-2,6-diaminopimelate
Step 1 of 1: diaminopimelate epimerase (EC 5.1.1.7). Genes: dapF (BC793_10397, A0A316FR76)
  (2S,6S)-2,6-diaminopimelate = meso-2,6-diaminopimelate [RHEA:15393]

Sub-pathway: L-lysine from DL-2,6-diaminopimelate
Step 1 of 1: diaminopimelate decarboxylase (EC 4.1.1.20). Genes: lysA (BC793_103411, A0A316FS43)
  meso-2,6-diaminopimelate + H(+) = L-lysine + CO2 [RHEA:15101]
